Pathway: Ubiquinone and other terpenoid-quinone biosynthesis - Gordonia otitidis
KEGG pathway goi00130
Organism: Gordonia otitidis (Prokaryotes > Bacteria > Actinomycetota > Gordonia)
Derived from the reference map by orthology, which does not show that the pathway is active here.
Class: Metabolism > Metabolism of cofactors and vitamins

Ubiquinone (UQ), also called coenzyme Q, and plastoquinone (PQ) are electron carriers in oxidative phosphorylation and photosynthesis, respectively. The quinoid nucleus of ubiquinone is derived from the shikimate pathway; 4-hydroxybenzoate is directly formed from chorismate in bacteria, while it can be formed from either chorismate or tyrosine in yeast. The following biosynthesis of terpenoid moiety involves reactions of prenylation, decarboxylation, and three hydroxylations alternating with three methylations. The order of these reactions are somewhat different between bacteria and yeast. Phylloquinone (vitamin K1), menaquinone (vitamin K2), and tocopherol (vitamin E) are fat-soluble vitamins. Phylloquinone is a compound present in all photosynthetic plants serving as a cofactor for photosystem I-mediated electron transport. Menaquinone is an obligatory component of the electron-transfer pathway in bacteria.

[Menaquinone biosynthesis, chorismate (+ polyprenyl-PP) => menaquinol (module M00116, partly present)]
Step 1: Chorismate <=> Isochorismate (R01717, EC 5.4.4.2). Catalysed by isochorismate synthase: LK459_13440, LK459_21670.
Step 2: Isochorismate => 2-Succinyl-5-enolpyruvyl-6-hydroxy-3-cyclohexene-1-carboxylate. Isochorismate + 2-Oxoglutarate <=> 2-Succinyl-5-enolpyruvyl-6-hydroxy-3-cyclohexene-1-carboxylate + CO2 (R08165, EC 2.2.1.9). Catalysed by 2-succinyl-5-enolpyruvyl-6-hydroxy-3-cyclohexene-1-carboxylate synthase: menD (LK459_14770).
Step 3: 2-Succinyl-5-enolpyruvyl-6-hydroxy-3-cyclohexene-1-carboxylate => (1R,6R)-6-Hydroxy-2-succinylcyclohexa-2,4-diene-1-carboxylate. Reaction R08166. No gene is listed for this step.
Step 4: (1R,6R)-6-Hydroxy-2-succinylcyclohexa-2,4-diene-1-carboxylate => 2-Succinylbenzoate. 2-Succinylbenzoate + H2O <=> (1R,6R)-6-Hydroxy-2-succinylcyclohexa-2,4-diene-1-carboxylate (R04031, EC 4.2.1.113). Catalysed by o-succinylbenzoate synthase: LK459_15725.
Step 5: 2-Succinylbenzoate => 2-Succinylbenzoyl-CoA. ATP + 2-Succinylbenzoate + CoA <=> AMP + Diphosphate + 2-Succinylbenzoyl-CoA (R04030, EC 6.2.1.26). Catalysed by o-succinylbenzoate---CoA ligase: menE (LK459_14690).
Step 6: 2-Succinylbenzoyl-CoA <=> 1,4-Dihydroxy-2-naphthoyl-CoA. 2-Succinylbenzoyl-CoA <=> 1,4-Dihydroxy-2-naphthoyl-CoA + H2O (R07263, EC 4.1.3.36). Catalysed by naphthoate synthase: LK459_04360, LK459_14730.
Step 7: 1,4-Dihydroxy-2-naphthoyl-CoA => 1,4-Dihydroxy-2-naphthoate. 1,4-Dihydroxy-2-naphthoyl-CoA + H2O <=> 1,4-Dihydroxy-2-naphthoate + CoA (R07262, EC 3.1.2.28). Catalysed by 1,4-dihydroxy-2-naphthoyl-CoA hydrolase: LK459_20540.
Step 8: 1,4-Dihydroxy-2-naphthoate + all-trans-Polyprenyl diphosphate => Demethylmenaquinol. all-trans-Polyprenyl diphosphate + 1,4-Dihydroxy-2-naphthoate <=> Demethylmenaquinol + Diphosphate + CO2 (R10757, EC 2.5.1.74). Catalysed by 1,4-dihydroxy-2-naphthoate polyprenyltransferase: LK459_14475.
Step 9: Demethylmenaquinol => Menaquinol. Demethylmenaquinol + S-Adenosyl-L-methionine <=> Menaquinol + S-Adenosyl-L-homocysteine (R09736, EC 2.1.1.163). Catalysed by demethylmenaquinone methyltransferase / 2-methoxy-6-polyprenyl-1,4-benzoquinol methylase: LK459_14785.

[Further reactions]
2-Methoxy-6-all-trans-polyprenyl-1,4-benzoquinol => 5-Methoxy-2-methyl-3-(all-trans-polyprenyl)benzene-1,4-diol. S-Adenosyl-L-methionine + 2-Methoxy-6-all-trans-polyprenyl-1,4-benzoquinol <=> S-Adenosyl-L-homocysteine + 5-Methoxy-2-methyl-3-(all-trans-polyprenyl)benzene-1,4-diol (R09737, EC 2.1.1.201). Catalysed by demethylmenaquinone methyltransferase / 2-methoxy-6-polyprenyl-1,4-benzoquinol methylase: LK459_14785.
2-Polyprenyl-6-methoxy-1,4-benzoquinone + S-Adenosyl-L-methionine <=> 2-Polyprenyl-3-methyl-6-methoxy-1,4-benzoquinone + S-Adenosyl-L-homocysteine (R08774). Catalysed by demethylmenaquinone methyltransferase / 2-methoxy-6-polyprenyl-1,4-benzoquinol methylase: LK459_14785.

[Compounds on the reference map, across all species]
L-Tyrosine; 4-Hydroxybenzoate; p-Coumaroyl-CoA; Chorismate; Geranyl diphosphate; Geranylgeranyl diphosphate; Ubiquinol; trans-Cinnamate; Homogentisate; 4-Coumarate; Menaquinone; Isochorismate; 3-(4-Hydroxyphenyl)pyruvate; Phylloquinone; alpha-Tocopherol; gamma-Tocopherol; 2-Succinylbenzoate; 4-Hydroxybenzoyl-CoA; 2-Succinylbenzoyl-CoA; Phylloquinol; 1,4-Dihydroxy-2-naphthoate; (R)-3-(4-Hydroxyphenyl)lactate; 4-(beta-D-Glucosyloxy)benzoate; all-trans-Nonaprenyl diphosphate; Phytyl diphosphate; 2-Polyprenylphenol; (1R,6R)-6-Hydroxy-2-succinylcyclohexa-2,4-diene-1-carboxylate; Menaquinol; all-trans-Polyprenyl diphosphate; 4-Hydroxy-3-polyprenylbenzoate; Vitamin K1 epoxide; Spirodilactone; Geranylhydroquinone; 2-Phytyl-1,4-naphthoquinone; delta-Tocopherol; beta-Tocopherol; alpha-Tocotrienol; beta-Tocotrienol; gamma-Tocotrienol; delta-Tocotrienol; 1,4-Dihydroxy-2-naphthoyl-CoA; 2-Methyl-6-phytylquinol; 2,3-Dimethyl-5-phytylquinol; 2-Succinyl-5-enolpyruvyl-6-hydroxy-3-cyclohexene-1-carboxylate; Plastoquinol-9; Futalosine; Dehypoxanthine futalosine; Cyclic dehypoxanthine futalosine; 1,4-Dihydroxy-6-naphthoate; Shikonin; 2-Polyprenyl-6-hydroxyphenol; 2-Polyprenyl-6-methoxyphenol; 3,4-Dihydroxy-5-polyprenylbenzoate; 3-Methoxy-4-hydroxy-5-polyprenylbenzoate; 2-Methyl-6-solanyl-1,4-benzoquinol; Geranyl-hydroxybenzoate; 3''-Hydroxy-geranylhydroquinone; Deoxyshikonin; Dihydroechinofuran; Dihydroshikonofuran; Demethylmenaquinol; 2-Methoxy-6-all-trans-polyprenyl-1,4-benzoquinol; 5-Methoxy-2-methyl-3-(all-trans-polyprenyl)benzene-1,4-diol; 2,3-Epoxymenaquinone; 6-Geranylgeranyl-2-methylbenzene-1,4-diol; 6-Geranylgeranyl-2,3-dimethylbenzene-1,4-diol; 3-[(1-Carboxyvinyl)oxy]benzoate; 6-Amino-6-deoxyfutalosine; Demethylphylloquinol; 3-Demethylubiquinol; 2-Carboxy-1,4-naphthoquinone

[Related pathways]
Oxidative phosphorylation; Phenylalanine, tyrosine and tryptophan biosynthesis; Terpenoid backbone biosynthesis
